# RNA processing > RNA 3'-end processing > mRNA polyadenylation > poly(A) RNA polymerase activity

Organism: Elaeis guineensis
Source: MapMan bin assignment (PLAZA 5.0)

RNA processing > RNA 3'-end processing > mRNA polyadenylation > poly(A) RNA polymerase activity > poly(A) RNA polymerase (6):
- p5.00_sc00039_p0179
- p5.00_sc00007_p0232
- p5.00_sc00001_p0133
- p5.00_sc00059_p0027
- p5.00_sc00033_p0212
- p5.00_sc00001_p0678

RNA processing > RNA 3'-end processing > mRNA polyadenylation > poly(A) RNA polymerase activity > poly(A) RNA polymerase regulatory protein (3):
p5.00_sc00002_p0145, p5.00_sc00128_p0015, p5.00_sc00606_p0007

Identifier: 16.3.1.1
Parent bin: RNA processing > RNA 3'-end processing > mRNA polyadenylation
Child terms with annotated genes: RNA processing > RNA 3'-end processing > mRNA polyadenylation > poly(A) RNA polymerase activity > poly(A) RNA polymerase (6); RNA processing > RNA 3'-end processing > mRNA polyadenylation > poly(A) RNA polymerase activity > poly(A) RNA polymerase regulatory protein (3)
